L-proline biosynthesis in Haloferax prahovense DSM 18310

Class: Amino-acid biosynthesis. Proteins placed by automatic annotation (unreviewed entries).

Sub-pathway: L-glutamate 5-semialdehyde from L-glutamate
Step 1 of 2: glutamate 5-kinase (EC 2.7.2.11). Genes: proB (C457_07161, M0GLR9)
  L-glutamate + ATP = L-glutamyl 5-phosphate + ADP [RHEA:14877]
Step 2 of 2: glutamate-5-semialdehyde dehydrogenase (EC 1.2.1.41). Genes: proA (C457_07156, M0GJR4)
  L-glutamate 5-semialdehyde + phosphate + NADP(+) = L-glutamyl 5-phosphate + NADPH + H(+) [RHEA:19541]

Sub-pathway: L-proline from L-glutamate 5-semialdehyde
Step 1 of 1: pyrroline-5-carboxylate reductase (EC 1.5.1.2). Genes: proC (C457_07166, M0GHW8)
  L-proline + NAD(+) = (S)-1-pyrroline-5-carboxylate + NADH + 2 H(+) [RHEA:14105]
  L-proline + NADP(+) = (S)-1-pyrroline-5-carboxylate + NADPH + 2 H(+) [RHEA:14109]
